One subsystem of EMBL GEMs Mobilibacterium timonense Marseille P3194, a genome-scale metabolic model of Mobilibacterium timonense Marseille P3194: 19 reactions and 25 genes.
The model file names no subsystems; reactions are grouped by the subsystem or pathway that their identifiers have in BiGG, VMH, KEGG or MetaCyc, so a group may be only a fragment of its pathway.

1. Enolase, EC 4.2.1.11
   D-Glycerate 2-phosphate ⇌ H2O + Phosphoenolpyruvate  (cytosol)
   Genes: WP_077390967.1

2. Glucose 6 phosphate isomerase, EC 5.3.1.9
   Beta D glucose 6 phosphate ⇌ D-Fructose 6-phosphate  (cytosol)

3. Phosphofructokinase, EC 2.7.1.11
   ATP + D-Fructose 6-phosphate → ADP + D-Fructose 1,6-bisphosphate + H+  (cytosol)
   Genes: WP_077390367.1

4. Fructose-bisphosphate aldolase, EC 4.1.2.13
   D-Fructose 1,6-bisphosphate ⇌ Dihydroxyacetone phosphate + Glyceraldehyde 3-phosphate  (cytosol)
   Genes: WP_077390597.1 or WP_077390629.1

5. Triose-phosphate isomerase, EC 5.3.1.1
   Dihydroxyacetone phosphate ⇌ Glyceraldehyde 3-phosphate  (cytosol)
   Genes: WP_077390692.1 or WP_077390693.1

6. Glyceraldehyde-3-phosphate dehydrogenase, EC 1.2.1.59
   Glyceraldehyde 3-phosphate + NAD+ + Phosphate ⇌ 3-Phospho-D-glyceroyl phosphate + H+ + NADH  (cytosol)
   Genes: WP_077389776.1 or WP_077390691.1

7. Phosphoglycerate kinase, EC 2.7.2.3
   3-Phospho-D-glycerate + ATP ⇌ 3-Phospho-D-glyceroyl phosphate + ADP  (cytosol)
   Genes: WP_077390692.1

8. Fructose-bisphosphatase, EC 3.1.3.11
   D-Fructose 1,6-bisphosphate + H2O → D-Fructose 6-phosphate + Phosphate  (cytosol)
   Genes: WP_077390315.1

9. Glucose-6-phosphate isomerase, EC 5.3.1.9
   D-Glucose 6-phosphate ⇌ D-Fructose 6-phosphate  (cytosol)
   Genes: WP_077389822.1

10. Glycine-cleavage complex, EC 1.8.1.4
   NAD+ + Dihydrolipolprotein → H+ + NADH + Lipoylprotein  (cytosol)
   Genes: WP_077391729.1 or (WP_077391729.1 and WP_077391731.1 and WP_077391732.1 and WP_077391733.1)

11. Hexokinase (D-glucose:ATP), EC 2.7.1.2
   ATP + D-Glucose → ADP + D-Glucose 6-phosphate + H+  (cytosol)
   Genes: WP_077391643.1

12. L-lactate dehydrogenase, EC 1.1.1.27
   L-Lactate + NAD+ ⇌ H+ + NADH + Pyruvate  (cytosol)
   Genes: WP_077390321.1

13. PEPCK re, EC 4.1.1.32
   GTP + Oxaloacetate → CO2 + GDP + Phosphoenolpyruvate  (cytosol)
   Genes: WP_077390561.1

14. Phosphoglycerate mutase, EC 5.4.2.12
   D-Glycerate 2-phosphate ⇌ 3-Phospho-D-glycerate  (cytosol)
   Genes: WP_077390047.1 or WP_077390718.1 or WP_077391749.1

15. 1,4-alpha-glucan branching enzyme (glycogen -> bglycogen), EC 2.4.1.18
   Glycogen → Branching glycogen  (cytosol)
   Genes: WP_077389840.1

16. Glycogen phosphorylase, EC 2.4.1.1
   Branching glycogen + Phosphate → D-Glucose 1-phosphate  (cytosol)
   Genes: WP_077389844.1

17. Glucose-1-phosphate adenylyltransferase, EC 2.7.7.27
   ATP + D-Glucose 1-phosphate + H+ → ADPglucose + Diphosphate  (cytosol)
   Genes: WP_077389834.1 or WP_077389837.1

18. Glycogen synthase (ADPGlc), EC 2.4.1.21
   ADPglucose → ADP + Glycogen + H+  (cytosol)
   Genes: WP_077389881.1

19. Glycogen phosphorylase
   Glycogen + Phosphate → D-Glucose 1-phosphate  (cytosol)
   Genes: WP_077389840.1 or WP_077389844.1

Genes: WP_077390967.1, WP_077390597.1, WP_077390629.1, WP_077390315.1, WP_077389776.1, WP_077390691.1, WP_077391729.1, WP_077391731.1, WP_077391732.1, WP_077391733.1, WP_077389840.1, WP_077389844.1, WP_077389881.1, WP_077389834.1, WP_077389837.1, WP_077391643.1, WP_077390321.1, WP_077390561.1, WP_077390367.1, WP_077389822.1, WP_077390692.1, WP_077390047.1, WP_077390718.1, WP_077391749.1, WP_077390693.1

Subsystem: Glycolysis / Gluconeogenesis